LPS core biosynthesis in Candidatus Sulfurimonas marisnigri

Class: Bacterial outer membrane biogenesis. Proteins placed by automatic annotation (unreviewed entries).

Member: lipid IVA 3-deoxy-D-manno-octulosonic acid transferase (EC 2.4.99.12). Genes: waaA (HUE87_02030, A0A7S7RQ40)
  lipid IVA (E. coli) + CMP-3-deoxy-beta-D-manno-octulosonate = alpha-Kdo-(2->6)-lipid IVA (E. coli) + CMP + H(+) [RHEA:28066]
